A KEGG organism pathway
Organism: Flavobacterium pectinovorum (Prokaryotes > Bacteria > Bacteroidota > Flavobacterium)
Derived from the reference map by orthology, which does not show that the pathway is active here.

## Genes
- Q1W71_02235: chemotaxis protein CheB [K03412; EC 3.1.1.61, 3.5.1.44]
- Q1W71_02370: CheR family methyltransferase [K13924; EC 2.1.1.80, 3.1.1.61]
- Q1W71_02230: protein-glutamate O-methyltransferase CheR [K00575; EC 2.1.1.80]
- Q1W71_04375: OmpA family protein [K02557]
- Q1W71_16510: OmpA family protein [K02557]

Name of this pathway: Bacterial chemotaxis - Flavobacterium pectinovorum
KEGG pathway fpec02030
Class: Cellular Processes > Cell motility

Chemotaxis is the process by which cells sense chemical gradients in their environment and then move towards more favorable conditions. In chemotaxis, events at the receptors control autophosphorylation of the CheA histidine kinase, and the phosphohistidine is the substrate for the response regulator CheY, which catalyzes the transfer of the phosphoryl group to a conserved aspartate. The resulting CheY-P can interact with the switch mechanism in the motor. This interaction causes a change in behavior, such as in direction or speed of rotation of flagella.
